L-serine biosynthesis in Natronorubrum texcoconense

Class: Amino-acid biosynthesis. Proteins placed by automatic annotation (unreviewed entries).

Sub-pathway: L-serine from 3-phospho-D-glycerate
Step 1 of 3: phosphoglycerate dehydrogenase (EC 1.1.1.95). Genes: SAMN04515672_0031 (A0A1G9GW18)
  (2R)-3-phosphoglycerate + NAD(+) = 3-phosphooxypyruvate + NADH + H(+) [RHEA:12641]

Not placed at a step:
Other members. Genes: SAMN04515672_0034 (A0A1G9GWB4)
